A KEGG organism pathway
Organism: Mucilaginibacter gotjawali (Prokaryotes > Bacteria > Bacteroidota > Mucilaginibacter)
The steps and any description are KEGG's general ones. This genome's genes are matched to them by orthology.

[Reactions]
L-Glutamate <=> Ammonia + 2-Oxoglutarate. L-Glutamate + NAD+ + H2O <=> 2-Oxoglutarate + Ammonia + NADH + H+ (R00243, EC 1.4.1.3). Catalysed by glutamate dehydrogenase (NAD(P)+): gdhA (MgSA37_01783).
L-Glutamate <=> Ammonia + 2-Oxoglutarate. L-Glutamate + NADP+ + H2O <=> 2-Oxoglutarate + Ammonia + NADPH + H+ (R00248, EC 1.4.1.13, 1.4.1.3). Catalysed by glutamate dehydrogenase (NAD(P)+): gdhA; glutamate synthase (NADPH) large chain: gltB_2 (MgSA37_01841); glutamate synthase (NADPH) small chain: gltB_1 (MgSA37_01840).
L-Glutamine + 2-Oxoglutarate => L-Glutamate. 2 L-Glutamate + NADP+ <=> L-Glutamine + 2-Oxoglutarate + NADPH + H+ (R00114, EC 1.4.1.13). Catalysed by glutamate synthase (NADPH) large chain: gltB_2; glutamate synthase (NADPH) small chain: gltB_1.
L-Glutamate => L-Glutamine. ATP + L-Glutamate + Ammonia <=> ADP + Orthophosphate + L-Glutamine (R00253, EC 6.3.1.2). Catalysed by glutamine synthetase: glnA (MgSA37_01868), glnII (MgSA37_02316), puuA (MgSA37_02320).
L-Glutamine => Ammonia + L-Glutamate. L-Glutamine + H2O <=> L-Glutamate + Ammonia (R00256, EC 3.5.1.2, 6.3.5.5). Catalysed by carbamoyl-phosphate synthase small subunit: carA (MgSA37_04091); phosphoribosylformylglycinamidine synthase subunit PurQ / glutaminase: purQ (MgSA37_04366).
L-Glutamine => Carbamoyl phosphate. 2 ATP + L-Glutamine + HCO3- + H2O <=> 2 ADP + Orthophosphate + L-Glutamate + Carbamoyl phosphate (R00575, EC 6.3.5.5). Catalysed by carbamoyl-phosphate synthase small subunit: carA.
2-Oxoglutaramate => 2-Oxoglutarate. 2-Oxoglutaramate + H2O <=> 2-Oxoglutarate + Ammonia (R00269, EC 3.5.1.3). Catalysed by omega-amidase: ramA_2 (MgSA37_02639).
L-Glutamine => 5-Phosphoribosylamine. 5-Phosphoribosylamine + Diphosphate + L-Glutamate <=> L-Glutamine + 5-Phospho-alpha-D-ribose 1-diphosphate + H2O (R01072, EC 2.4.2.14). Catalysed by amidophosphoribosyltransferase: purF (MgSA37_01346).
(S)-1-Pyrroline-5-carboxylate <=> L-Glutamate. (S)-1-Pyrroline-5-carboxylate + NAD+ + 2 H2O <=> L-Glutamate + NADH + H+ (R00707, EC 1.2.1.88). Catalysed by 1-pyrroline-5-carboxylate dehydrogenase: rocA (MgSA37_03668).
(S)-1-Pyrroline-5-carboxylate <=> L-Glutamate. (S)-1-Pyrroline-5-carboxylate + NADP+ + 2 H2O <=> L-Glutamate + NADPH + H+ (R00708, EC 1.2.1.88). Catalysed by 1-pyrroline-5-carboxylate dehydrogenase: rocA.
Pyruvate => L-Alanine. L-Alanine + NAD+ + H2O <=> Pyruvate + Ammonia + NADH + H+ (R00396, EC 1.4.1.1). Catalysed by alanine dehydrogenase: ald (MgSA37_00682).
2-Oxosuccinamate => Oxaloacetate. 2-Oxosuccinamate + H2O <=> Oxaloacetate + Ammonia (R00348, EC 3.5.1.3). Catalysed by omega-amidase: ramA_2.
L-Aspartate <=> Oxaloacetate. L-Aspartate + 2-Oxoglutarate <=> Oxaloacetate + L-Glutamate (R00355, EC 2.6.1.1). Catalysed by aspartate aminotransferase: aspC (MgSA37_02276), MgSA37_02620.
L-Asparagine => L-Aspartate. L-Asparagine + H2O <=> L-Aspartate + Ammonia (R00485, EC 3.5.1.1). Catalysed by L-asparaginase: ansA (MgSA37_00198).
L-Aspartate <=> D-Aspartate (R00491, EC 5.1.1.13). Catalysed by aspartate racemase: racX (MgSA37_03168).
L-Aspartate => N6-(1,2-Dicarboxyethyl)-AMP. GTP + IMP + L-Aspartate <=> GDP + Orthophosphate + N6-(1,2-Dicarboxyethyl)-AMP (R01135, EC 6.3.4.4). Catalysed by adenylosuccinate synthase: purA (MgSA37_01326).
N6-(1,2-Dicarboxyethyl)-AMP => Fumarate. N6-(1,2-Dicarboxyethyl)-AMP <=> Fumarate + AMP (R01083, EC 4.3.2.2). Catalysed by adenylosuccinate lyase: purB (MgSA37_02722).
L-Aspartate => N-Carbamoyl-L-aspartate. Carbamoyl phosphate + L-Aspartate <=> Orthophosphate + N-Carbamoyl-L-aspartate (R01397, EC 2.1.3.2). Catalysed by aspartate carbamoyltransferase catalytic subunit: pyrB (MgSA37_01504).
L-Aspartate => N-(L-Arginino)succinate. ATP + L-Citrulline + L-Aspartate <=> AMP + Diphosphate + N-(L-Arginino)succinate (R01954, EC 6.3.4.5). Catalysed by argininosuccinate synthase: argG (MgSA37_02917).
N-(L-Arginino)succinate => Fumarate. N-(L-Arginino)succinate <=> Fumarate + L-Arginine (R01086, EC 4.3.2.1). Catalysed by argininosuccinate lyase: argH (MgSA37_03997).

Name of this pathway: Alanine, aspartate and glutamate metabolism - Mucilaginibacter gotjawali
KEGG pathway mgot00250
Class: Metabolism > Amino acid metabolism
